Organism: Dulcicalothrix desertica PCC 7102. Proteins placed by automatic annotation (unreviewed entries).

Sub-pathway: prephenate from chorismate
Step 1 of 1: chorismate mutase (EC 5.4.99.5). Genes: aroH (DSM106972_058220, A0A3S1B1D0)
  chorismate = prephenate [RHEA:13897]

Pathway: prephenate biosynthesis (metabolic intermediate biosynthesis) in Dulcicalothrix desertica PCC 7102.
